Organism: Lactuca sativa

Inferred computationally, by protein orthology, from the curated rice pathway; names of forms and residue numbers follow that pathway's proteins.

Steps (the source gives no order; links and order are inferred where one step's product is used by another):

(1) SnRK2 + ATP => phospho-SnRK2 + ADP
Inputs: ATP + Homologues of SnRK2-like
Outputs: ADP + Homologues of phospho-SnRK2 like
Compartment: cytosol
Enzyme or catalyst: Homologues of SnRK2-like, protein kinase activity
Where:
  Homologues of SnRK2-like = any of gene-LSAT_4X168581, gene-LSAT_7X87581, gene-LSAT_9X108920, gene-LSAT_3X92480
  Homologues of phospho-SnRK2 like = any of phospho-gene-LSAT_4X168581, phospho-gene-LSAT_7X87581, phospho-gene-LSAT_9X108920, phospho-gene-LSAT_3X92480
  phospho-gene-LSAT_4X168581: with phosphorylated residue
  phospho-gene-LSAT_7X87581: with phosphorylated residue
  phospho-gene-LSAT_9X108920: with phosphorylated residue
  phospho-gene-LSAT_3X92480: with phosphorylated residue
Leads to: step 2

(2) KAT1-like + ATP -> phospho-KAT1-like + ADP
Inputs: gene-LSAT_7X27220 [plasma membrane] + ATP [cytosol]
Outputs: ADP [cytosol] + phospho-gene-LSAT_7X27220 [plasma membrane]
Enzyme or catalyst: Homologues of phospho-SnRK2 like [cytosol], protein kinase activity
Where:
  phospho-gene-LSAT_7X27220: with phosphorylated residue

(3) PP2C and SAPK8 form an PP2C:SAPK8 complex
Inputs: PP2C + Homologues of SnRK2-like
Outputs: PP2C:SnRK2 heterodimer
Compartment: cytosol
Where:
  PP2C = any of Homologues of PP2C-30, Homologues of PP2C-like
  Homologues of PP2C-30 = any of gene-LSAT_9X24061, gene-LSAT_9X63741, gene-LSAT_2X118601, gene-LSAT_8X72700
  Homologues of PP2C-like = any of gene-LSAT_7X60561, gene-LSAT_1X37181, gene-LSAT_5X135600, gene-LSAT_4X94741
  PP2C:SnRK2 heterodimer = complex of PP2C, Homologues of SnRK2-like

(4) CPK6-like + 6 Ca++ -> activated CPK6-like
Inputs: 4 Ca2+ + Homologues of CPK6 like
Outputs: Activated CPK6 like
Compartment: cytosol
Inhibited by: PP2C
Where:
  Homologues of CPK6 like = any of gene-LSAT_8X120901, gene-LSAT_3X48441, gene-LSAT_4X71301
  Activated CPK6 like = complex of 4 Ca2+, Homologues of CPK6 like

Participating genes (16): gene-LSAT_1X37181, gene-LSAT_2X118601, gene-LSAT_3X48441, gene-LSAT_3X92480, gene-LSAT_4X168581, gene-LSAT_4X71301, gene-LSAT_4X94741, gene-LSAT_5X135600, gene-LSAT_7X27220, gene-LSAT_7X60561, gene-LSAT_7X87581, gene-LSAT_8X120901, gene-LSAT_8X72700, gene-LSAT_9X108920, gene-LSAT_9X24061, gene-LSAT_9X63741

Pathway: Abscisic acid (ABA) mediated signaling
Plant Reactome R-LSA-3899351; GO: abscisic acid-activated signaling pathway (GO:0009738)

Parent pathway: ABA biosynthesis and mediated signaling; Response to Drought; HSFA7/ HSFA6B-regulatory network-induced by drought and ABA.; Response to salinity